Vesicle trafficking > post-Golgi trafficking > vesicle tethering > Golgin-mediated tethering > golgin (GC6)
Triticum aestivum, MapMan bin assignment (PLAZA 5.0)

Identifier: 22.3.4.10.7
Parent bin: Vesicle trafficking > post-Golgi trafficking > vesicle tethering > Golgin-mediated tethering

Genes assigned to this bin (3):
- LOC123102630 (golgin candidate 6)
- LOC123110814 (golgin candidate 6)
- LOC123119812 (golgin candidate 6)
